Organism: Durio zibethinus
Source: MapMan bin assignment (PLAZA 5.0)

Genes assigned to this bin (6):
Duzib150G0688, Duzib205G0690, Duzib068G0645, Duzib128G1052, Duzib114G0152, Duzib168G0067

MapMan bin: Protein homeostasis > ubiquitin-proteasome system > ubiquitin-fold protein deconjugation > ubiquitin deconjugation > UBP deubiquitinase activities > deubiquitinase (UBP5/8-11)
Identifier: 19.2.3.1.1.3
Parent bin: Protein homeostasis > ubiquitin-proteasome system > ubiquitin-fold protein deconjugation > ubiquitin deconjugation > UBP deubiquitinase activities
